Efferocytosis - Plutella xylostella (diamondback moth)
KEGG pathway pxy04148
Organism: Plutella xylostella (diamondback moth) (Eukaryotes > Animals > Insects > Lepidoptera)
Genes are placed on KEGG's reference pathway by orthology. The organism may not use every step.
Class: Cellular Processes > Transport and catabolism

Interactions and regulation (reference wiring, genes placed by orthology):
105394489 [ANO4] changes state to Phosphatidylserine.
105383178 [XKR4_6_7] changes state to Phosphatidylserine.
ATP8A/LOC105384701 binds CDC50.
ATP8A/LOC105384701 changes state to Phosphatidylserine.
drpr binds ced-6.
ced-6 activates Mtl/RhoL/105384081 [RAC1].
Rab5 binds Vps11/Vps16A/car.
SERCA indirectly inhibits CaMKII.
CaMKII phosphorylates P38mapk.
P38mapk phosphorylates MAPk-Ak2.

Genes:
Caspase1 (105394672): uncharacterized protein LOC105394672 [K04397; EC 3.4.22.60]
LOC105392643 (105392643): sphingosine kinase 2 [K04718; EC 2.7.1.91]
iPLA2-VIA (105386252): 85/88 kDa calcium-independent phospholipase A2 [K16343; EC 3.1.1.4]
Tace (105386060): ADAM 17-like protease [K06059; EC 3.4.24.86]
tgo (105389477): aryl hydrocarbon receptor nuclear translocator homolog isoform X1 [K09097]
hop (105395070): tyrosine-protein kinase hopscotch [K04447; EC 2.7.10.2]
SERCA (105380420): calcium-transporting ATPase sarcoplasmic/endoplasmic reticulum type isoform X1 [K05853; EC 7.2.2.10]
CaMKII (105391166): calcium/calmodulin-dependent protein kinase type II alpha chain [K04515; EC 2.7.11.17]
P38mapk (105391720): mitogen-activated protein kinase p38b isoform X1 [K04441; EC 2.7.11.24]
MAPk-Ak2 (105381503): MAP kinase-activated protein kinase 2 [K04443; EC 2.7.11.1]
LOC105383044 (105383044): dual specificity protein phosphatase Mpk3 isoform X1 [K04459; EC 3.1.3.16, 3.1.3.48]
105394489: anoctamin-4 isoform X1 [K19499]
105383178: XK-related protein 6 [K26811]
ATP8A (105381227): probable phospholipid-transporting ATPase IA isoform X1 [K14802; EC 7.6.2.1]
LOC105384701 (105384701): phospholipid-transporting ATPase IF isoform X1 [K26934; EC 7.6.2.1]
CDC50 (105384020): cell cycle control protein 50A isoform X2 [K26935]
Crk (105386226): adapter molecule Crk [K04438]
Ced-12 (105383280): engulfment and cell motility protein 1 [K12366]
105384081: ras-related protein Rac1 isoform X1 [K04392]
Mtl (105384902): ras-related C3 botulinum toxin substrate 1 [K04392]
RhoL (105390465): ras-like GTP-binding protein RhoL [K04392]
Crt (105389195): calreticulin precursor [K08057]
drpr (105391781): protein draper [K24068]
ced-6 (105388771): PTB domain-containing adapter protein ced-6 isoform X1 [K23285]
Rab5 (105381795): ras-related protein Rab-5B [K07888]
Vps11 (105396083): vacuolar protein sorting-associated protein 11 homolog isoform X1 [K20179]
Vps16A (105382444): vacuolar protein sorting-associated protein 16 homolog [K20180]
car (105384049): vacuolar protein sorting-associated protein 33A [K20182]
Rab14 (105387184): ras-related protein Rab-14 [K07881]
arg (105391222): arginase, hepatic isoform X1 [K01476; EC 3.5.3.1]
105391763: LOW QUALITY PROTEIN: ornithine decarboxylase 2-like [K01581; EC 4.1.1.17]
RFeSP (105389382): cytochrome b-c1 complex subunit Rieske, mitochondrial [K00411; EC 7.1.1.8]
125491252: cytochrome b-c1 complex subunit Rieske, mitochondrial-like [K00411; EC 7.1.1.8]
exd (105398635): homeobox protein extradenticle isoform X1 [K09355]
LOC105380426 (105380426): lipase 3 [K01052; EC 3.1.1.13]
LOC105381861 (105381861): lipase 1 [K01052; EC 3.1.1.13]
LOC105394797 (105394797): lipase 3 [K01052; EC 3.1.1.13]
LOC105393474 (105393474): lipase 3 [K01052; EC 3.1.1.13]
105393475: lipase 3 [K01052; EC 3.1.1.13]
LOC105385319 (105385319): lipase 3-like [K01052; EC 3.1.1.13]
LOC105396635 (105396635): lipase 3 [K01052; EC 3.1.1.13]
LOC105394377 (105394377): lipase 1 [K01052; EC 3.1.1.13]
105388515: lipase 1 [K01052; EC 3.1.1.13]
LOC105393476 (105393476): lipase 3 [K01052; EC 3.1.1.13]
LOC119690410 (119690410): lipase 3 [K01052; EC 3.1.1.13]
LOC119693911 (119693911): lipase 3 [K01052; EC 3.1.1.13]
LOC105386925 (105386925): phospholipase A2 group XV isoform X1 [K06129; EC 3.1.1.5]
LOC105384555 (105384555): glucose transporter type 1 [K07299]
LOC105392050 (105392050): glucose transporter type 1 isoform X1 [K07299]
LOC105387873 (105387873): solute carrier family 2, facilitated glucose transporter member 1 [K07299]
LOC105384127 (105384127): tyrosine-protein phosphatase non-receptor type 11 isoform X1 [K07293; EC 3.1.3.48]
